Organism: Populus trichocarpa
Source: MapMan bin assignment (PLAZA 5.0)

Genes assigned to this bin (2):
- LOC7463176 (serine/threonine-protein kinase MPS1)
- LOC7469131 (serine/threonine-protein kinase MPS1)

MapMan bin: Protein modification > phosphorylation > protein kinase (TTK)
Identifier: 18.4.16
Parent bin: Protein modification > phosphorylation
